# Secondary metabolism > phenolics > flavonoid biosynthesis > anthocyanidins > anthocyanidin synthase

Organism: Beta vulgaris subsp. vulgaris
Source: MapMan bin assignment (MapMan store resource 534)

Genes assigned to this bin (1):
- bv5_101480_imzu

Identifier: 9.2.2.10.2
Parent bin: Secondary metabolism > phenolics > flavonoid biosynthesis > anthocyanidins
